Acetyl-CoA biosynthesis in Akanthomyces lecanii RCEF 1005

Class: Metabolic intermediate biosynthesis. Proteins placed by automatic annotation (unreviewed entries).

Sub-pathway: acetyl-CoA from acetate
Step 1 of 2: acetate kinase (EC 2.7.2.1). Genes: LEL_10111 (A0A168AV52), LEL_03751 (A0A168JCK2)
  acetate + ATP = acetyl phosphate + ADP [RHEA:11352]
